Organism: Mycobacterium longobardum. Proteins placed by automatic annotation (unreviewed entries).

Other members. Genes: AWC16_13710 (A0A1X1YHH1)

Pathway: cell wall polysaccharide biosynthesis (cell wall biogenesis) in Mycobacterium longobardum.
